Glycine biosynthesis in Marinithermofilum abyssi

Class: Amino-acid biosynthesis. Proteins placed by automatic annotation (unreviewed entries).

Sub-pathway: glycine from L-serine
Step 1 of 1: glycine hydroxymethyltransferase (EC 2.1.2.1). Genes: glyA (GCM10011571_02970, A0A8J2VCD6)
  (6R)-5,10-methylene-5,6,7,8-tetrahydrofolate + glycine + H2O = (6S)-5,6,7,8-tetrahydrofolate + L-serine [RHEA:15481]
